Organism: Paenibacillus thalictri. Proteins placed by automatic annotation (unreviewed entries).

Sub-pathway: L-threonine from L-aspartate
Step 1 of 5: aspartate kinase (EC 2.7.2.4). Genes: dapG (EYB31_16715, A0A4Q9DQC5), EYB31_09850 (A0A4Q9DVZ8)
  L-aspartate + ATP = 4-phospho-L-aspartate + ADP [RHEA:23776]
Step 2 of 5: aspartate-semialdehyde dehydrogenase (EC 1.2.1.11). Genes: asd (EYB31_16710, A0A4Q9DQW0)
  L-aspartate 4-semialdehyde + phosphate + NADP(+) = 4-phospho-L-aspartate + NADPH + H(+) [RHEA:24284]
Step 3 of 5: homoserine dehydrogenase (EC 1.1.1.3). Genes: EYB31_01015 (A0A4Q9DYT9)
  L-homoserine + NADP(+) = L-aspartate 4-semialdehyde + NADPH + H(+) [RHEA:15761]
Step 4 of 5: homoserine kinase (EC 2.7.1.39). Genes: thrB (EYB31_01010, A0A4Q9DWY1)
  L-homoserine + ATP = O-phospho-L-homoserine + ADP + H(+) [RHEA:13985]
Step 5 of 5: threonine synthase (EC 4.2.3.1). Genes: EYB31_06145 (A0A4Q9DZT7)
  O-phospho-L-homoserine + H2O = L-threonine + phosphate [RHEA:10840]

Pathway: L-threonine biosynthesis (amino-acid biosynthesis) in Paenibacillus thalictri.
